Organism: Aureimonas jatrophae. Proteins placed by automatic annotation (unreviewed entries).

Sub-pathway: glycolate from 2-phosphoglycolate
Step 1 of 1: phosphoglycolate phosphatase (EC 3.1.3.18). Genes: SAMN05192530_1013 (A0A1H0BU84)
  2-phosphoglycolate + H2O = glycolate + phosphate [RHEA:14369]

Pathway: glycolate biosynthesis (organic acid metabolism) in Aureimonas jatrophae.
